A KEGG organism pathway
Organism: Fretibacter rubidus (Prokaryotes > Bacteria > Alphaproteobacteria > Fretibacter)
The steps and any description are KEGG's general ones. This genome's genes are matched to them by orthology.
Only part of this genome's gene assignments is listed here.

Reactions:
  UDP-N-acetyl-alpha-D-glucosamine => UDP-N-acetyl-3-(1-carboxyvinyl)-D-glucosamine. Phosphoenolpyruvate + UDP-N-acetyl-alpha-D-glucosamine <=> UDP-N-acetyl-3-(1-carboxyvinyl)-D-glucosamine + Orthophosphate (R00660, EC 2.5.1.7). Catalysed by UDP-N-acetylglucosamine 1-carboxyvinyltransferase: murA (AB6B37_11650).
  UDP-N-acetyl-3-(1-carboxyvinyl)-D-glucosamine => UDP-N-acetylmuramate. UDP-N-acetylmuramate + NAD+ <=> UDP-N-acetyl-3-(1-carboxyvinyl)-D-glucosamine + NADH + H+ (R03191, EC 1.3.1.98). Catalysed by UDP-N-acetylmuramate dehydrogenase: murB (AB6B37_09080).
  UDP-N-acetylmuramate => UDP-N-acetylmuramoyl-L-alanine. ATP + UDP-N-acetylmuramate + L-Alanine <=> ADP + Orthophosphate + UDP-N-acetylmuramoyl-L-alanine (R03193, EC 6.3.2.8). Catalysed by UDP-N-acetylmuramate--alanine ligase: murC (AB6B37_09090).
  UDP-N-acetylmuramoyl-L-alanine => UDP-N-acetylmuramoyl-L-alanyl-D-glutamate. ATP + UDP-N-acetylmuramoyl-L-alanine + D-Glutamate <=> ADP + Orthophosphate + UDP-N-acetylmuramoyl-L-alanyl-D-glutamate (R02783, EC 6.3.2.9). Catalysed by UDP-N-acetylmuramoylalanine--D-glutamate ligase: murD (AB6B37_09105).
  UDP-N-acetylmuramoyl-L-alanyl-gamma-D-glutamyl-L-lysine + D-Alanyl-D-alanine => UDPMurNAc(oyl-L-Ala-D-gamma-Glu-L-Lys-D-Ala-D-Ala). ATP + UDP-N-acetylmuramoyl-L-alanyl-gamma-D-glutamyl-L-lysine + D-Alanyl-D-alanine <=> ADP + Orthophosphate + UDPMurNAc(oyl-L-Ala-D-gamma-Glu-L-Lys-D-Ala-D-Ala) (R04573, EC 6.3.2.10). Catalysed by UDP-N-acetylmuramoyl-tripeptide--D-alanyl-D-alanine ligase: murF (AB6B37_09115).
  UDPMurNAc(oyl-L-Ala-D-gamma-Glu-L-Lys-D-Ala-D-Ala) + di-trans,poly-cis-Undecaprenyl phosphate => MurAc(oyl-L-Ala-D-gamma-Glu-L-Lys-D-Ala-D-Ala)-diphospho-undecaprenol. UDPMurNAc(oyl-L-Ala-D-gamma-Glu-L-Lys-D-Ala-D-Ala) + di-trans,poly-cis-Undecaprenyl phosphate <=> UMP + MurAc(oyl-L-Ala-D-gamma-Glu-L-Lys-D-Ala-D-Ala)-diphospho-undecaprenol (R05629, EC 2.7.8.13). Catalysed by phospho-N-acetylmuramoyl-pentapeptide-transferase: mraY (AB6B37_09110).
  MurAc(oyl-L-Ala-D-gamma-Glu-L-Lys-D-Ala-D-Ala)-diphospho-undecaprenol => Undecaprenyl-diphospho-N-acetylmuramoyl-(N-acetylglucosamine)-L-alanyl-gamma-D-glutamyl-L-lysyl-D-alanyl-D-alanine. MurAc(oyl-L-Ala-D-gamma-Glu-L-Lys-D-Ala-D-Ala)-diphospho-undecaprenol + UDP-N-acetyl-alpha-D-glucosamine <=> Undecaprenyl-diphospho-N-acetylmuramoyl-(N-acetylglucosamine)-L-alanyl-gamma-D-glutamyl-L-lysyl-D-alanyl-D-alanine + UDP (R05662, EC 2.4.1.227). Catalysed by UDP-N-acetylglucosamine--N-acetylmuramyl-(pentapeptide) pyrophosphoryl-undecaprenol N-acetylglucosamine transferase: murG (AB6B37_09095).
  UDP-N-acetylmuramoyl-L-alanyl-gamma-D-glutamyl-meso-2,6-diaminopimelate + D-Alanyl-D-alanine => UDP-N-acetylmuramoyl-L-alanyl-D-glutamyl-6-carboxy-L-lysyl-D-alanyl-D-alanine. ATP + UDP-N-acetylmuramoyl-L-alanyl-gamma-D-glutamyl-meso-2,6-diaminopimelate + D-Alanyl-D-alanine <=> ADP + Orthophosphate + UDP-N-acetylmuramoyl-L-alanyl-D-glutamyl-6-carboxy-L-lysyl-D-alanyl-D-alanine (R04617, EC 6.3.2.10). Catalysed by UDP-N-acetylmuramoyl-tripeptide--D-alanyl-D-alanine ligase: murF.
  UDP-N-acetylmuramoyl-L-alanyl-D-glutamyl-6-carboxy-L-lysyl-D-alanyl-D-alanine + di-trans,poly-cis-Undecaprenyl phosphate => Undecaprenyl-diphospho-N-acetylmuramoyl-L-alanyl-D-glutamyl-meso-2,6-diaminopimeloyl-D-alanyl-D-alanine. UDP-N-acetylmuramoyl-L-alanyl-D-glutamyl-6-carboxy-L-lysyl-D-alanyl-D-alanine + di-trans,poly-cis-Undecaprenyl phosphate <=> UMP + Undecaprenyl-diphospho-N-acetylmuramoyl-L-alanyl-D-glutamyl-meso-2,6-diaminopimeloyl-D-alanyl-D-alanine (R05630, EC 2.7.8.13). Catalysed by phospho-N-acetylmuramoyl-pentapeptide-transferase: mraY.
  Undecaprenyl-diphospho-N-acetylmuramoyl-L-alanyl-D-glutamyl-meso-2,6-diaminopimeloyl-D-alanyl-D-alanine => Undecaprenyl-diphospho-N-acetylmuramoyl-(N-acetylglucosamine)-L-alanyl-D-glutamyl-meso-2,6-diaminopimeloyl-D-alanyl-D-alanine. Undecaprenyl-diphospho-N-acetylmuramoyl-L-alanyl-D-glutamyl-meso-2,6-diaminopimeloyl-D-alanyl-D-alanine + UDP-N-acetyl-alpha-D-glucosamine <=> Undecaprenyl-diphospho-N-acetylmuramoyl-(N-acetylglucosamine)-L-alanyl-D-glutamyl-meso-2,6-diaminopimeloyl-D-alanyl-D-alanine + UDP (R05032, EC 2.4.1.227). Catalysed by UDP-N-acetylglucosamine--N-acetylmuramyl-(pentapeptide) pyrophosphoryl-undecaprenol N-acetylglucosamine transferase: murG.
  UDP-N-acetyl-3-(1-carboxyvinyl)-D-glucosamine => UDP-N-acetylmuramate. UDP-N-acetylmuramate + NADP+ <=> UDP-N-acetyl-3-(1-carboxyvinyl)-D-glucosamine + NADPH + H+ (R03192, EC 1.3.1.98). Catalysed by UDP-N-acetylmuramate dehydrogenase: murB.

Other genes on the map:
  AB6B37_09125: peptidoglycan D,D-transpeptidase FtsI family protein [K03587; EC 3.4.16.4]
  AB6B37_04510: transglycosylase domain-containing protein [K05366; EC 2.4.99.28, 3.4.16.4]
  pbpC (AB6B37_07745): penicillin-binding protein 1C [K05367; EC 2.4.99.28]
  mrdA (AB6B37_07840): penicillin-binding protein 2 [K05515; EC 3.4.16.4]
  rodA (AB6B37_07835): peptidoglycan glycosyltransferase [K05837; EC 2.4.99.28]

This pathway is Peptidoglycan biosynthesis - Fretibacter rubidus.
KEGG pathway frb00550
Class: Metabolism > Glycan biosynthesis and metabolism

Peptidoglycan is a macromolecule made of long aminosugar strands cross-linked by short peptides. It forms the cell wall in bacteria surrounding the cytoplasmic membrane. The glycan strands are typically comprised of repeating N-acetylglucosamine (GlcNAc) and N-acetylmuramic acid (MurNAc) disaccharides. Each MurNAc is linked to a peptide of three to five amino acid residues. Disaccharide subunits are first assembled on the cytoplasmic side of the bacterial membrane on a polyisoprenoid anchor (lipid I and II). Polymerization of disaccharide subunits by transglycosylases and cross-linking of glycan strands by transpeptidases occur on the other side of the membrane. Bacterial cell wall biosynthesis inhibitors form a major class of antibiotics.
